Inositol phosphate metabolism in unclassified Clostridiales 4 (metagenomic species pangenome msp_0699)
Subsystem of Gut microbiome atlas model msp_0699, a genome-scale metabolic model of unclassified Clostridiales 4 (metagenomic species pangenome msp_0699). It holds 3 reactions.
The model file names no subsystems; reactions are grouped by the subsystem or pathway that their identifiers have in BiGG, VMH, KEGG or MetaCyc, so a group may be only a fragment of its pathway.

1. myo-Inositol 1-phosphate phosphahydrolase (rxn00881), EC 3.1.3.25
   H2O + Inositol 1-phosphate => Phosphate + H+ + L-Inositol  (cytosol)

2. myo-Inositol 4-phosphate phosphahydrolase (rxn00882), EC 3.1.3.25
   H2O + Inositol 4-phosphate => Phosphate + H+ + L-Inositol  (cytosol)

3. 2,4,6/3,5-Pentahydroxycyclohexanone hydro-lyase (rxn02007), EC 4.2.1.44
   2-Inosose => H2O + DKDI  (cytosol)